A KEGG organism pathway
Organism: Draconibacterium orientale (Prokaryotes > Bacteria > Bacteroidota > Draconibacterium)
Projected from a reference pathway through KEGG orthologs, so not all of it need apply to this organism.

Reaction sequence 1
1) IMP => Xanthosine 5'-phosphate. IMP + NAD+ + H2O <=> Xanthosine 5'-phosphate + NADH + H+ (R01130, EC 1.1.1.205). Catalysed by IMP dehydrogenase: FH5T_00390.
2) Xanthosine 5'-phosphate => GMP. ATP + Xanthosine 5'-phosphate + Ammonia <=> AMP + Diphosphate + GMP (R01230, EC 6.3.5.2). Catalysed by GMP synthase (glutamine-hydrolysing): guaA (FH5T_17705). Alternatively: ATP + Xanthosine 5'-phosphate + L-Glutamine + H2O <=> AMP + Diphosphate + GMP + L-Glutamate (R01231, EC 6.3.5.2). Catalysed by GMP synthase (glutamine-hydrolysing): guaA.
3) GMP <=> GDP. ATP + GMP <=> ADP + GDP (R00332, EC 2.7.4.8). Catalysed by guanylate kinase: FH5T_09875.
4) GDP <=> GTP. ATP + GDP <=> ADP + GTP (R00330, EC 2.7.4.6). Catalysed by nucleoside-diphosphate kinase: FH5T_20085.

Reaction sequence 2
1) IMP => N6-(1,2-Dicarboxyethyl)-AMP. GTP + IMP + L-Aspartate <=> GDP + Orthophosphate + N6-(1,2-Dicarboxyethyl)-AMP (R01135, EC 6.3.4.4). Catalysed by adenylosuccinate synthase: FH5T_12085.
2) N6-(1,2-Dicarboxyethyl)-AMP => AMP. N6-(1,2-Dicarboxyethyl)-AMP <=> Fumarate + AMP (R01083, EC 4.3.2.2). Catalysed by adenylosuccinate lyase: FH5T_14460.
3) AMP <=> ADP. ATP + AMP <=> 2 ADP (R00127, EC 2.7.4.3). Catalysed by adenylate kinase: FH5T_10840.
4) ADP <=> ATP. ATP + NDP <=> ADP + Nucleoside triphosphate (R00331, EC 2.7.4.6). Catalysed by nucleoside-diphosphate kinase: FH5T_20085.

Reaction sequence 3
1) ADP => dADP. dADP + Thioredoxin disulfide + H2O <=> Thioredoxin + ADP (R02017, EC 1.17.4.1). Catalysed by ribonucleoside-diphosphate reductase alpha chain: FH5T_07040, FH5T_07660; ribonucleoside-diphosphate reductase beta chain: FH5T_07665.
2) dADP <=> dATP. ATP + dADP <=> ADP + dATP (R01137, EC 2.7.4.6). Catalysed by nucleoside-diphosphate kinase: FH5T_20085.
3) New starting compound: GDP => dGDP. dGDP + Thioredoxin disulfide + H2O <=> GDP + Thioredoxin (R02019, EC 1.17.4.1). Catalysed by ribonucleoside-diphosphate reductase alpha chain: FH5T_07040, FH5T_07660; ribonucleoside-diphosphate reductase beta chain: FH5T_07665.
4) dGDP <=> dGTP. ATP + dGDP <=> ADP + dGTP (R01857, EC 2.7.4.6). Catalysed by nucleoside-diphosphate kinase: FH5T_20085.
5) New starting compound: CDP => dCDP. dCDP + Thioredoxin disulfide + H2O <=> Thioredoxin + CDP (R02024, EC 1.17.4.1). Catalysed by ribonucleoside-diphosphate reductase alpha chain: FH5T_07040, FH5T_07660; ribonucleoside-diphosphate reductase beta chain: FH5T_07665.
6) dCDP => dCTP. ATP + dCDP <=> ADP + dCTP (R02326, EC 2.7.4.6). Catalysed by nucleoside-diphosphate kinase: FH5T_20085.
7) New starting compound: UDP => dUDP. dUDP + Thioredoxin disulfide + H2O <=> Thioredoxin + UDP (R02018, EC 1.17.4.1). Catalysed by ribonucleoside-diphosphate reductase alpha chain: FH5T_07040, FH5T_07660; ribonucleoside-diphosphate reductase beta chain: FH5T_07665.
8) dUDP => dUTP. ATP + dUDP <=> ADP + dUTP (R02331, EC 2.7.4.6). Catalysed by nucleoside-diphosphate kinase: FH5T_20085.

Reaction sequence 4 (genes listed for only part of it)
1) 5-Phospho-alpha-D-ribose 1-diphosphate + L-Glutamine => 5-Phosphoribosylamine. 5-Phosphoribosylamine + Diphosphate + L-Glutamate <=> L-Glutamine + 5-Phospho-alpha-D-ribose 1-diphosphate + H2O (R01072, EC 2.4.2.14). Catalysed by amidophosphoribosyltransferase: FH5T_11850.
2) 5-Phosphoribosylamine => 5'-Phosphoribosylglycinamide. ATP + 5-Phosphoribosylamine + Glycine <=> ADP + Orthophosphate + 5'-Phosphoribosylglycinamide (R04144, EC 6.3.4.13). Catalysed by phosphoribosylamine---glycine ligase: FH5T_07400.
3) 5'-Phosphoribosylglycinamide => 5'-Phosphoribosyl-N-formylglycinamide. 10-Formyltetrahydrofolate + 5'-Phosphoribosylglycinamide <=> Tetrahydrofolate + 5'-Phosphoribosyl-N-formylglycinamide (R04325, EC 2.1.2.2). Catalysed by phosphoribosylglycinamide formyltransferase 1: FH5T_05505. Alternatively: Formate + ATP + 5'-Phosphoribosylglycinamide <=> ADP + Orthophosphate + 5'-Phosphoribosyl-N-formylglycinamide (R06974, EC 6.3.1.21). Catalysed by phosphoribosylglycinamide formyltransferase 2: purT (FH5T_14490).
4) 5'-Phosphoribosyl-N-formylglycinamide => 2-(Formamido)-N1-(5'-phosphoribosyl)acetamidine. ATP + 5'-Phosphoribosyl-N-formylglycinamide + L-Glutamine + H2O <=> ADP + Orthophosphate + 2-(Formamido)-N1-(5'-phosphoribosyl)acetamidine + L-Glutamate (R04463, EC 6.3.5.3). Catalysed by phosphoribosylformylglycinamidine synthase: FH5T_01895; phosphoribosylformylglycinamidine synthase subunit PurL: FH5T_04270.
5) 2-(Formamido)-N1-(5'-phosphoribosyl)acetamidine => Aminoimidazole ribotide. ATP + 2-(Formamido)-N1-(5'-phosphoribosyl)acetamidine <=> ADP + Orthophosphate + Aminoimidazole ribotide (R04208, EC 6.3.3.1). Catalysed by phosphoribosylformylglycinamidine cyclo-ligase: FH5T_09455.
6) Aminoimidazole ribotide => 5-Carboxyamino-1-(5-phospho-D-ribosyl)imidazole. Reaction R07404. No gene is listed for this step.
7) 5-Carboxyamino-1-(5-phospho-D-ribosyl)imidazole <=> 1-(5-Phospho-D-ribosyl)-5-amino-4-imidazolecarboxylate (R07405, EC 5.4.99.18). Catalysed by 5-(carboxyamino)imidazole ribonucleotide mutase: FH5T_10830, FH5T_17150.
8) 1-(5-Phospho-D-ribosyl)-5-amino-4-imidazolecarboxylate <=> 1-(5'-Phosphoribosyl)-5-amino-4-(N-succinocarboxamide)-imidazole. ATP + 1-(5-Phospho-D-ribosyl)-5-amino-4-imidazolecarboxylate + L-Aspartate <=> ADP + Orthophosphate + 1-(5'-Phosphoribosyl)-5-amino-4-(N-succinocarboxamide)-imidazole (R04591, EC 6.3.2.6). Catalysed by phosphoribosylaminoimidazole-succinocarboxamide synthase: FH5T_16315.
9) 1-(5'-Phosphoribosyl)-5-amino-4-(N-succinocarboxamide)-imidazole <=> 1-(5'-Phosphoribosyl)-5-amino-4-imidazolecarboxamide. 1-(5'-Phosphoribosyl)-5-amino-4-(N-succinocarboxamide)-imidazole <=> Fumarate + 1-(5'-Phosphoribosyl)-5-amino-4-imidazolecarboxamide (R04559, EC 4.3.2.2). Catalysed by adenylosuccinate lyase: FH5T_14460.
10) 1-(5'-Phosphoribosyl)-5-amino-4-imidazolecarboxamide => 1-(5'-Phosphoribosyl)-5-formamido-4-imidazolecarboxamide. 10-Formyltetrahydrofolate + 1-(5'-Phosphoribosyl)-5-amino-4-imidazolecarboxamide <=> Tetrahydrofolate + 1-(5'-Phosphoribosyl)-5-formamido-4-imidazolecarboxamide (R04560, EC 2.1.2.3). Catalysed by phosphoribosylaminoimidazolecarboxamide formyltransferase / IMP cyclohydrolase: FH5T_11540.
11) 1-(5'-Phosphoribosyl)-5-formamido-4-imidazolecarboxamide <=> IMP. IMP + H2O <=> 1-(5'-Phosphoribosyl)-5-formamido-4-imidazolecarboxamide (R01127, EC 3.5.4.10). Catalysed by phosphoribosylaminoimidazolecarboxamide formyltransferase / IMP cyclohydrolase: FH5T_11540.

Reaction sequence 5 (genes listed for only part of it)
1) AMP => IMP. Reaction R00181. No gene is listed for this step.
2) IMP => Inosine. IMP + H2O <=> Inosine + Orthophosphate (R01126, EC 3.1.3.5). Catalysed by 5'-nucleotidase: FH5T_14195; 5'/3'-nucleotidase: FH5T_03035.
3) From the substrate of step 1: AMP => Adenosine. AMP + H2O <=> Adenosine + Orthophosphate (R00183, EC 3.1.3.5). Catalysed by 5'-nucleotidase: FH5T_14195; 5'/3'-nucleotidase: FH5T_03035.
4) Adenosine => Inosine. Adenosine + H2O <=> Inosine + Ammonia (R01560, EC 3.5.4.4). Catalysed by purine-nucleoside/S-methyl-5'-thioadenosine phosphorylase / adenosine deaminase: FH5T_07420.
5) Inosine <=> Hypoxanthine. Inosine + Orthophosphate <=> Hypoxanthine + alpha-D-Ribose 1-phosphate (R01863, EC 2.4.2.1). Catalysed by purine-nucleoside phosphorylase: FH5T_11310; purine-nucleoside/S-methyl-5'-thioadenosine phosphorylase / adenosine deaminase: FH5T_07420.
6) Hypoxanthine => Xanthine. Reaction R01768 or R01769. No gene is listed for this step.
7) Xanthine => Urate. Reaction R02103 or R02107. No gene is listed for this step.

Reaction sequence 6 (genes listed for only part of it)
1) GMP => Guanosine. GMP + H2O <=> Guanosine + Orthophosphate (R01227, EC 3.1.3.5). Catalysed by 5'-nucleotidase: FH5T_14195; 5'/3'-nucleotidase: FH5T_03035.
2) Guanosine <=> Guanine. Guanosine + Orthophosphate <=> Guanine + alpha-D-Ribose 1-phosphate (R02147, EC 2.4.2.1). Catalysed by purine-nucleoside phosphorylase: FH5T_11310; purine-nucleoside/S-methyl-5'-thioadenosine phosphorylase / adenosine deaminase: FH5T_07420.
3) Guanine => Xanthine. Guanine + H2O <=> Xanthine + Ammonia (R01676, EC 3.5.4.3). Catalysed by guanine deaminase: FH5T_01500.
4) Xanthine => Urate. Reaction R02103 or R02107. No gene is listed for this step.

Further reactions
- D-Ribose 5-phosphate => 5-Phospho-alpha-D-ribose 1-diphosphate. ATP + D-Ribose 5-phosphate <=> AMP + 5-Phospho-alpha-D-ribose 1-diphosphate (R01049, EC 2.7.6.1). Catalysed by ribose-phosphate pyrophosphokinase: FH5T_14155.
- 1-(5'-Phosphoribosyl)-5-amino-4-imidazolecarboxamide <=> 5-Amino-4-imidazolecarboxyamide. 1-(5'-Phosphoribosyl)-5-amino-4-imidazolecarboxamide + Diphosphate <=> 5-Amino-4-imidazolecarboxyamide + 5-Phospho-alpha-D-ribose 1-diphosphate (R04378, EC 2.4.2.7). Catalysed by adenine phosphoribosyltransferase: FH5T_07810.
- AMP => Adenine. AMP + H2O <=> Adenine + D-Ribose 5-phosphate (R00182, EC 3.2.2.4). Catalysed by AMP nucleosidase: FH5T_21760.
- Adenine => Hypoxanthine. Adenine + H2O <=> Hypoxanthine + Ammonia (R01244, EC 3.5.4.2). Catalysed by adenine deaminase: FH5T_08030.
- Hypoxanthine => IMP. IMP + Diphosphate <=> Hypoxanthine + 5-Phospho-alpha-D-ribose 1-diphosphate (R01132, EC 2.4.2.8). Catalysed by hypoxanthine phosphoribosyltransferase: FH5T_10835.
- Adenine <=> Deoxyadenosine. Deoxyadenosine + Orthophosphate <=> Adenine + 2-Deoxy-D-ribose 1-phosphate (R02557, EC 2.4.2.1). Catalysed by purine-nucleoside phosphorylase: FH5T_11310.
- Deoxyadenosine => dAMP. ATP + Deoxyadenosine <=> ADP + dAMP (R02089, EC 2.7.1.76). Catalysed by deoxyadenosine/deoxycytidine kinase: FH5T_03570.
- dAMP <=> dADP. ATP + dAMP <=> ADP + dADP (R01547, EC 2.7.4.3). Catalysed by adenylate kinase: FH5T_10840.
- dAMP <=> Deoxyadenosine. dAMP + H2O <=> Deoxyadenosine + Orthophosphate (R02088, EC 3.1.3.5). Catalysed by 5'-nucleotidase: FH5T_14195; 5'/3'-nucleotidase: FH5T_03035.
- Deoxyinosine <=> Hypoxanthine. Deoxyinosine + Orthophosphate <=> Hypoxanthine + 2-Deoxy-D-ribose 1-phosphate (R02748, EC 2.4.2.1). Catalysed by purine-nucleoside phosphorylase: FH5T_11310.
- AMP <=> Adenine. AMP + Diphosphate <=> Adenine + 5-Phospho-alpha-D-ribose 1-diphosphate (R00190, EC 2.4.2.7). Catalysed by adenine phosphoribosyltransferase: FH5T_07810.
- Adenosine <=> Adenine. Adenosine + Orthophosphate <=> Adenine + alpha-D-Ribose 1-phosphate (R01561, EC 2.4.2.1). Catalysed by purine-nucleoside phosphorylase: FH5T_11310; purine-nucleoside/S-methyl-5'-thioadenosine phosphorylase / adenosine deaminase: FH5T_07420.
- Xanthine => Xanthosine 5'-phosphate. Xanthosine 5'-phosphate + Diphosphate <=> Xanthine + 5-Phospho-alpha-D-ribose 1-diphosphate (R02142, EC 2.4.2.8). Catalysed by hypoxanthine phosphoribosyltransferase: FH5T_10835.
- Xanthosine 5'-phosphate => Xanthosine. Xanthosine 5'-phosphate + H2O <=> Xanthosine + Orthophosphate (R02719, EC 3.1.3.5). Catalysed by 5'-nucleotidase: FH5T_14195; 5'/3'-nucleotidase: FH5T_03035.
- Xanthosine <=> Xanthine. Xanthosine + Orthophosphate <=> Xanthine + alpha-D-Ribose 1-phosphate (R02297, EC 2.4.2.1). Catalysed by purine-nucleoside phosphorylase: FH5T_11310.
- Carbamoyl phosphate => HCO3- + Ammonia. ATP + Ammonia + HCO3- <=> ADP + Carbamoyl phosphate + H2O (R00150, EC 2.7.2.2). Catalysed by carbamate kinase: FH5T_21320.
- ATP => 3',5'-Cyclic AMP. ATP <=> 3',5'-Cyclic AMP + Diphosphate (R00089, EC 4.6.1.1). Catalysed by adenylate cyclase: FH5T_13955, FH5T_19485.
- ATP => dATP. ATP + Formate <=> dATP + CO2 + H2O (R11634, EC 1.1.98.6). Catalysed by ribonucleoside-triphosphate reductase (formate): FH5T_07640.
- Guanine => GMP. GMP + Diphosphate <=> Guanine + 5-Phospho-alpha-D-ribose 1-diphosphate (R01229, EC 2.4.2.8). Catalysed by hypoxanthine phosphoribosyltransferase: FH5T_10835.
- dGTP => dGMP. dGTP + H2O <=> dGMP + Diphosphate (R01855, EC 3.6.1.-). Catalysed by XTP/dITP diphosphohydrolase: FH5T_08380.
- dGMP <=> Deoxyguanosine. dGMP + H2O <=> Deoxyguanosine + Orthophosphate (R01968, EC 3.1.3.5). Catalysed by 5'-nucleotidase: FH5T_14195; 5'/3'-nucleotidase: FH5T_03035.
- dGMP <=> dGDP. ATP + dGMP <=> ADP + dGDP (R02090, EC 2.7.4.8). Catalysed by guanylate kinase: FH5T_09875.
- N6-Succino-2-amino-2'-deoxyadenylate => dZMP. N6-Succino-2-amino-2'-deoxyadenylate <=> dZMP + Fumarate (R12851, EC 4.3.2.2). Catalysed by adenylosuccinate lyase: FH5T_14460.
- dZMP => dZDP. dZMP + ATP <=> dZDP + ADP (R12852, EC 2.7.4.8). Catalysed by guanylate kinase: FH5T_09875.
- dZDP => dZTP. dZDP + ATP <=> dZTP + ADP (R12853, EC 2.7.4.6). Catalysed by nucleoside-diphosphate kinase: FH5T_20085.
- Deoxyguanosine <=> Guanine. Deoxyguanosine + Orthophosphate <=> Guanine + 2-Deoxy-D-ribose 1-phosphate (R01969, EC 2.4.2.1). Catalysed by purine-nucleoside phosphorylase: FH5T_11310.
- dGTP => Deoxyguanosine. dGTP + H2O <=> Deoxyguanosine + Triphosphate (R01856, EC 3.1.5.1). Catalysed by dGTPase: FH5T_11195.
- GTP => Guanosine 3'-diphosphate 5'-triphosphate. ATP + GTP <=> AMP + Guanosine 3'-diphosphate 5'-triphosphate (R00429, EC 2.7.6.5). Catalysed by GTP diphosphokinase / guanosine-3',5'-bis(diphosphate) 3'-diphosphatase: FH5T_12095, FH5T_18485.
- Guanosine 3'-diphosphate 5'-triphosphate <=> Guanosine 3',5'-bis(diphosphate). Guanosine 3'-diphosphate 5'-triphosphate + H2O <=> Guanosine 3',5'-bis(diphosphate) + Orthophosphate (R03409, EC 3.6.1.11, 3.6.1.40). Catalysed by exopolyphosphatase / guanosine-5'-triphosphate,3'-diphosphate pyrophosphatase: FH5T_05785.
- Guanosine 3',5'-bis(diphosphate) <=> GDP. Guanosine 3',5'-bis(diphosphate) + H2O <=> GDP + Diphosphate (R00336, EC 3.1.7.2). Catalysed by GTP diphosphokinase / guanosine-3',5'-bis(diphosphate) 3'-diphosphatase: FH5T_12095, FH5T_18485.
- GTP => 3',5'-Cyclic GMP. GTP <=> 3',5'-Cyclic GMP + Diphosphate (R00434, EC 4.6.1.1). Catalysed by adenylate cyclase: FH5T_13955, FH5T_19485.
- GTP => dGTP. GTP + Formate <=> dGTP + CO2 + H2O (R11633, EC 1.1.98.6). Catalysed by ribonucleoside-triphosphate reductase (formate): FH5T_07640.
- ITP => IDP. ITP + H2O <=> IDP + Orthophosphate (R00719, EC 3.6.1.73). Catalysed by inosine/xanthosine triphosphatase: FH5T_11830.
- IDP <=> ITP. ATP + IDP <=> ADP + ITP (R00722, EC 2.7.4.6). Catalysed by nucleoside-diphosphate kinase: FH5T_20085.
- ITP => IMP. ITP + H2O <=> IMP + Diphosphate (R00720, EC 3.6.1.66). Catalysed by XTP/dITP diphosphohydrolase: FH5T_08380.
- alpha-D-Ribose 1-phosphate <=> D-Ribose 5-phosphate (R01057, EC 5.4.2.2). Catalysed by phosphoglucomutase: FH5T_16780.
- XTP => Xanthosine 5'-phosphate. XTP + H2O <=> Xanthosine 5'-phosphate + Diphosphate (R02720, EC 3.6.1.66). Catalysed by XTP/dITP diphosphohydrolase: FH5T_08380.
- dIDP <=> dITP. ATP + dIDP <=> ADP + dITP (R03530, EC 2.7.4.6). Catalysed by nucleoside-diphosphate kinase: FH5T_20085.
- dITP => 2'-Deoxyinosine 5'-phosphate. dITP + H2O <=> 2'-Deoxyinosine 5'-phosphate + Diphosphate (R03531, EC 3.6.1.66). Catalysed by XTP/dITP diphosphohydrolase: FH5T_08380.
- 3'-AMP => Adenosine. 3'-AMP + H2O <=> Adenosine + Orthophosphate (R01562, EC 3.1.3.6). Catalysed by 5'/3'-nucleotidase: FH5T_03035.
- Guanosine 3'-phosphate => Guanosine. Guanosine 3'-phosphate + H2O <=> Guanosine + Orthophosphate (R02148, EC 3.1.3.6). Catalysed by 5'/3'-nucleotidase: FH5T_03035.
- Sulfate => Adenylyl sulfate. ATP + Sulfate <=> Diphosphate + Adenylyl sulfate (R00529, EC 2.7.7.4). Catalysed by bifunctional enzyme CysN/CysC: FH5T_02640; sulfate adenylyltransferase subunit 2: FH5T_02635.
- Adenylyl sulfate => 3'-Phosphoadenylyl sulfate. ATP + Adenylyl sulfate <=> ADP + 3'-Phosphoadenylyl sulfate (R00509, EC 2.7.1.25). Catalysed by bifunctional enzyme CysN/CysC: FH5T_02640.

This pathway is Purine metabolism - Draconibacterium orientale.
KEGG pathway dori00230
Class: Metabolism > Nucleotide metabolism

Modules complete in this genome
- Adenine ribonucleotide biosynthesis, IMP => ADP,ATP (M00049)
- Guanine ribonucleotide biosynthesis, IMP => GDP,GTP (M00050)
- Deoxyribonucleotide biosynthesis, ADP/GDP/CDP/UDP => dATP/dGTP/dCTP/dUTP (M00053)
- PRPP biosynthesis, ribose-5P => PRPP (M00005)
